Pathway: Peptidoglycan biosynthesis - Porphyromonas gingivalis TDC60
KEGG pathway pgt00550
Organism: Porphyromonas gingivalis TDC60 (Prokaryotes > Bacteria > Bacteroidota > Porphyromonas)
Projected from a reference pathway through KEGG orthologs, so not all of it need apply to this organism.
Class: Metabolism > Glycan biosynthesis and metabolism

Reactions:
UDP-N-acetyl-alpha-D-glucosamine => UDP-N-acetyl-3-(1-carboxyvinyl)-D-glucosamine. Phosphoenolpyruvate + UDP-N-acetyl-alpha-D-glucosamine <=> UDP-N-acetyl-3-(1-carboxyvinyl)-D-glucosamine + Orthophosphate (R00660, EC 2.5.1.7). Catalysed by UDP-N-acetylglucosamine 1-carboxyvinyltransferase: murA (PGTDC60_2102).
UDP-N-acetyl-3-(1-carboxyvinyl)-D-glucosamine => UDP-N-acetylmuramate. UDP-N-acetylmuramate + NAD+ <=> UDP-N-acetyl-3-(1-carboxyvinyl)-D-glucosamine + NADH + H+ (R03191, EC 1.3.1.98). Catalysed by UDP-N-acetylmuramate dehydrogenase: murB (PGTDC60_2130).
UDP-N-acetylmuramate => UDP-N-acetylmuramoyl-L-alanine. ATP + UDP-N-acetylmuramate + L-Alanine <=> ADP + Orthophosphate + UDP-N-acetylmuramoyl-L-alanine (R03193, EC 6.3.2.8). Catalysed by UDP-N-acetylmuramate--alanine ligase: murC (PGTDC60_1705).
UDP-N-acetylmuramoyl-L-alanine => UDP-N-acetylmuramoyl-L-alanyl-D-glutamate. ATP + UDP-N-acetylmuramoyl-L-alanine + D-Glutamate <=> ADP + Orthophosphate + UDP-N-acetylmuramoyl-L-alanyl-D-glutamate (R02783, EC 6.3.2.9). Catalysed by UDP-N-acetylmuramoylalanine--D-glutamate ligase: murD (PGTDC60_1702).
UDP-N-acetylmuramoyl-L-alanyl-gamma-D-glutamyl-L-lysine + D-Alanyl-D-alanine => UDPMurNAc(oyl-L-Ala-D-gamma-Glu-L-Lys-D-Ala-D-Ala). ATP + UDP-N-acetylmuramoyl-L-alanyl-gamma-D-glutamyl-L-lysine + D-Alanyl-D-alanine <=> ADP + Orthophosphate + UDPMurNAc(oyl-L-Ala-D-gamma-Glu-L-Lys-D-Ala-D-Ala) (R04573, EC 6.3.2.10). Catalysed by Alr-MurF fusion protein: PGTDC60_1111; UDP-N-acetylmuramoyl-tripeptide--D-alanyl-D-alanine ligase: murF (PGTDC60_1102).
UDPMurNAc(oyl-L-Ala-D-gamma-Glu-L-Lys-D-Ala-D-Ala) + di-trans,poly-cis-Undecaprenyl phosphate => MurAc(oyl-L-Ala-D-gamma-Glu-L-Lys-D-Ala-D-Ala)-diphospho-undecaprenol. UDPMurNAc(oyl-L-Ala-D-gamma-Glu-L-Lys-D-Ala-D-Ala) + di-trans,poly-cis-Undecaprenyl phosphate <=> UMP + MurAc(oyl-L-Ala-D-gamma-Glu-L-Lys-D-Ala-D-Ala)-diphospho-undecaprenol (R05629, EC 2.7.8.13). Catalysed by phospho-N-acetylmuramoyl-pentapeptide-transferase: mraY (PGTDC60_1701).
MurAc(oyl-L-Ala-D-gamma-Glu-L-Lys-D-Ala-D-Ala)-diphospho-undecaprenol => Undecaprenyl-diphospho-N-acetylmuramoyl-(N-acetylglucosamine)-L-alanyl-gamma-D-glutamyl-L-lysyl-D-alanyl-D-alanine. MurAc(oyl-L-Ala-D-gamma-Glu-L-Lys-D-Ala-D-Ala)-diphospho-undecaprenol + UDP-N-acetyl-alpha-D-glucosamine <=> Undecaprenyl-diphospho-N-acetylmuramoyl-(N-acetylglucosamine)-L-alanyl-gamma-D-glutamyl-L-lysyl-D-alanyl-D-alanine + UDP (R05662, EC 2.4.1.227). Catalysed by UDP-N-acetylglucosamine--N-acetylmuramyl-(pentapeptide) pyrophosphoryl-undecaprenol N-acetylglucosamine transferase: murG (PGTDC60_1704).
UDP-N-acetylmuramoyl-L-alanyl-D-glutamate => UDP-N-acetylmuramoyl-L-alanyl-gamma-D-glutamyl-meso-2,6-diaminopimelate. ATP + UDP-N-acetylmuramoyl-L-alanyl-D-glutamate + meso-2,6-Diaminoheptanedioate <=> ADP + Orthophosphate + UDP-N-acetylmuramoyl-L-alanyl-gamma-D-glutamyl-meso-2,6-diaminopimelate (R02788, EC 6.3.2.13). Catalysed by UDP-N-acetylmuramoyl-L-alanyl-D-glutamate--2,6-diaminopimelate ligase: murE (PGTDC60_1700).
UDP-N-acetylmuramoyl-L-alanyl-gamma-D-glutamyl-meso-2,6-diaminopimelate + D-Alanyl-D-alanine => UDP-N-acetylmuramoyl-L-alanyl-D-glutamyl-6-carboxy-L-lysyl-D-alanyl-D-alanine. ATP + UDP-N-acetylmuramoyl-L-alanyl-gamma-D-glutamyl-meso-2,6-diaminopimelate + D-Alanyl-D-alanine <=> ADP + Orthophosphate + UDP-N-acetylmuramoyl-L-alanyl-D-glutamyl-6-carboxy-L-lysyl-D-alanyl-D-alanine (R04617, EC 6.3.2.10). Catalysed by Alr-MurF fusion protein: PGTDC60_1111; UDP-N-acetylmuramoyl-tripeptide--D-alanyl-D-alanine ligase: murF.
UDP-N-acetylmuramoyl-L-alanyl-D-glutamyl-6-carboxy-L-lysyl-D-alanyl-D-alanine + di-trans,poly-cis-Undecaprenyl phosphate => Undecaprenyl-diphospho-N-acetylmuramoyl-L-alanyl-D-glutamyl-meso-2,6-diaminopimeloyl-D-alanyl-D-alanine. UDP-N-acetylmuramoyl-L-alanyl-D-glutamyl-6-carboxy-L-lysyl-D-alanyl-D-alanine + di-trans,poly-cis-Undecaprenyl phosphate <=> UMP + Undecaprenyl-diphospho-N-acetylmuramoyl-L-alanyl-D-glutamyl-meso-2,6-diaminopimeloyl-D-alanyl-D-alanine (R05630, EC 2.7.8.13). Catalysed by phospho-N-acetylmuramoyl-pentapeptide-transferase: mraY.
Undecaprenyl-diphospho-N-acetylmuramoyl-L-alanyl-D-glutamyl-meso-2,6-diaminopimeloyl-D-alanyl-D-alanine => Undecaprenyl-diphospho-N-acetylmuramoyl-(N-acetylglucosamine)-L-alanyl-D-glutamyl-meso-2,6-diaminopimeloyl-D-alanyl-D-alanine. Undecaprenyl-diphospho-N-acetylmuramoyl-L-alanyl-D-glutamyl-meso-2,6-diaminopimeloyl-D-alanyl-D-alanine + UDP-N-acetyl-alpha-D-glucosamine <=> Undecaprenyl-diphospho-N-acetylmuramoyl-(N-acetylglucosamine)-L-alanyl-D-glutamyl-meso-2,6-diaminopimeloyl-D-alanyl-D-alanine + UDP (R05032, EC 2.4.1.227). Catalysed by UDP-N-acetylglucosamine--N-acetylmuramyl-(pentapeptide) pyrophosphoryl-undecaprenol N-acetylglucosamine transferase: murG.
UDP-N-acetyl-3-(1-carboxyvinyl)-D-glucosamine => UDP-N-acetylmuramate. UDP-N-acetylmuramate + NADP+ <=> UDP-N-acetyl-3-(1-carboxyvinyl)-D-glucosamine + NADPH + H+ (R03192, EC 1.3.1.98). Catalysed by UDP-N-acetylmuramate dehydrogenase: murB.
D-Alanine <=> D-Alanyl-D-alanine. ATP + 2 D-Alanine <=> ADP + Orthophosphate + D-Alanyl-D-alanine (R01150, EC 6.3.2.4). Catalysed by D-alanine-D-alanine ligase: ddl (PGTDC60_1850).
trans,trans-Farnesyl diphosphate => di-trans,poly-cis-Undecaprenyl diphosphate. trans,trans-Farnesyl diphosphate + 8 Isopentenyl diphosphate <=> di-trans,poly-cis-Undecaprenyl diphosphate + 8 Diphosphate (R06447, EC 2.5.1.31). Catalysed by undecaprenyl diphosphate synthase: uppS (PGTDC60_0461).
di-trans,poly-cis-Undecaprenyl diphosphate => di-trans,poly-cis-Undecaprenyl phosphate. di-trans,poly-cis-Undecaprenyl diphosphate + H2O <=> di-trans,poly-cis-Undecaprenyl phosphate + Orthophosphate (R05627, EC 3.6.1.27). Catalysed by undecaprenyl-diphosphatase: PGTDC60_0760; undecaprenyl-diphosphatase: PGTDC60_0712.

Other genes on the map:
PGTDC60_1910: penicillin-binding protein 1A, putative [K05366; EC 2.4.99.28, 3.4.16.4]
ftsW (PGTDC60_1703): cell division protein FtsW, putative [K03588; EC 2.4.99.28]
PGTDC60_2072: rod shape-determining protein RodA, putative [K05837; EC 2.4.99.28]
PGTDC60_2071: penicillin-binding protein 2, putative [K05515; EC 3.4.16.4]
PGTDC60_1699: penicillin-binding protein 2, putative [K03587; EC 3.4.16.4]
dacB (PGTDC60_2040): D-alanyl-D-alanine carboxypeptidase [K07259; EC 3.4.16.4, 3.4.21.-]
